AGORA2 Alistipes ihumii AP11: genome-scale metabolic model of Alistipes ihumii AP11 (version 2.01)
AGORA2 reconstructs the metabolism of human-associated microbes: drafts from KBase/ModelSEED refined with the DEMETER pipeline (Heinken et al. 2023, PMID 36658342).

The model has 1038 reactions, 1012 metabolites and 482 genes. Metabolites by compartment: cytosol 862, extracellular space 75, periplasm 75.

Subsystems (reactions, genes):
- Transport, periplasmatic: 146, 0
- Glycerophospholipid metabolism: 144, 16
- Fatty acid synthesis: 109, 9
- Exchange/demand reaction: 83, 101
- Nucleotide interconversion: 39, 18
- Cell wall biosynthesis: 38, 16
- Lipopolysaccharide biosynthesis: 30, 12
- Glycolysis/gluconeogenesis: 24, 25
- Valine, leucine, and isoleucine metabolism: 20, 10
- Folate metabolism: 19, 12
- Peptide metabolism: 18, 4
- Citric acid cycle: 15, 14
- Pentose phosphate pathway: 15, 14
- Ubiquinone and other terpenoid-quinone biosynthesis: 14, 1
- Glycine, serine, alanine, and threonine metabolism: 14, 18
- NAD metabolism: 14, 9
- Terpenoid backbone biosynthesis: 14, 8
- Methionine and cysteine metabolism: 13, 12
- Starch and sucrose metabolism: 13, 6
- Pyrimidine synthesis: 12, 14
- Arginine and proline metabolism: 11, 11
- Purine synthesis: 11, 10
- Histidine metabolism: 11, 9
- Phenylalanine metabolism: 11, 10
- Fructose and mannose metabolism: 11, 11
- Vitamin B6 metabolism: 10, 8
- CoA synthesis: 10, 8
- Reactions with no subsystem: 10, 1
- Pyruvate metabolism: 9, 10
- Vitamin B2 metabolism: 9, 9
- Purine catabolism: 8, 6
- Aminosugar metabolism: 8, 15
- Thiamine metabolism: 7, 7
- Alanine and aspartate metabolism: 7, 8
- Drug metabolism: 7, 3
- Vitamin B12 metabolism: 6, 0
- Pyrimidine catabolism: 6, 5
- Glutamate metabolism: 6, 12
- Propanoate metabolism: 5, 7
- Urea cycle: 5, 4
- Biotin metabolism: 5, 5
- Lysine metabolism: 5, 4
- Galactose metabolism: 5, 9
- Plant polysaccharide degradation: 5, 5
- Beta-alanine metabolism: 4, 2
- Nucleotide salvage pathway: 4, 2
- Cholesterol metabolism: 4, 3
- Inositol phosphate metabolism: 4, 3
- Pentose and glucuronate interconversions: 3, 3
- Butanoate metabolism: 3, 4
- Bile acid metabolism: 3, 0
- Glyoxylate and dicarboxylate metabolism: 3, 3
- Unassigned: 3, 2
- Tyrosine metabolism: 3, 4
- Fatty acid oxidation: 2, 3
- Glutathione metabolism: 2, 4
- Nucleotide sugar metabolism: 2, 3
- Sulfur metabolism: 2, 1
- Oxidative phosphorylation: 2, 0
- ROS detoxification: 2, 3
- Aminobenzoate degradation: 1, 2
- Benzoate degradation: 1, 1
- Methane metabolism: 1, 3
- Heme synthesis: 1, 1
- Heparan sulfate degradation: 1, 1
- tRNA Charging: 1, 1
- Tetrahydrobiopterin metabolism: 1, 1
- Miscellaneous: 1, 0
- Others: 1, 1
- Lipoate metabolism: 1, 1